Gluconeogenesis in Globodera pallida

Class: Carbohydrate biosynthesis. Proteins placed by automatic annotation (unreviewed entries).

Member: fructose-bisphosphatase (EC 3.1.3.11). Genes: A0A183CK99
  beta-D-fructose 1,6-bisphosphate + H2O = beta-D-fructose 6-phosphate + phosphate [RHEA:11064]
Member: triose-phosphate isomerase (EC 5.3.1.1). Genes: A0A183C1W7, A0A183CSE0
  D-glyceraldehyde 3-phosphate = dihydroxyacetone phosphate [RHEA:18585]
